Selenocompound metabolism in Candidatus Nanosynbacter featherlites
Subsystem of 2572088.3 (emmamglass/ProbioticsAndWomensHealth), a genome-scale metabolic model of Candidatus Nanosynbacter featherlites. It holds 4 reactions and 8 genes.
The model file names no subsystems; reactions are grouped by the subsystem or pathway that their identifiers have in BiGG, VMH, KEGG or MetaCyc, so a group may be only a fragment of its pathway.
The model names genes by KEGG entries, such as age:AA314_06455. These are probably homologs, not this organism's own genes.

reaction | equation | compartment | EC | gene rule | PMID
ATP:selenate adenylyltransferase | Selenate + ATP <=> PPi + Adenylylselenate | cytosol | 2.7.7.4 | age:AA314_06455 or aace:A0U92_07850 or pcay:FRD00_13355 or rpa:RPA0753 or pmob:HG718_01310 | -
Hydrogen selenide:NADP+ oxidoreductase | Selenite + 3 NADPH + 4 H+ <=> Selenide + 3 H2O + 3 NADP | cytosol | 1.8.1.-, 1.8.1.9 | kyr:CVV65_01460 or sox:TM7x_02470 or tsm:ASU32_13775 | -
methaneselenol:NADP+ oxidoreductase | Methylselenic acid + 2 NADPH + 3 H+ <=> Methaneselenol + 2 H2O + 2 NADP | cytosol | 1.8.1.9 | kyr:CVV65_01460 or sox:TM7x_02470 or tsm:ASU32_13775 | -
Selenocystathionine L-homocysteine-lyase (deaminating) | H2O + Selenocystathionine <=> NH3 + Pyruvate + Selenohomocysteine | cytosol | 4.4.1.8 | - | -